# Burkholderia cenocepacia VC2307

Carbohydrate-active enzymes of this genome, by CAZy family (locus or protein name [GenBank protein]).
Taxonomy ID: 95486
Lineage: cellular organisms; Bacteria; Pseudomonadati; Pseudomonadota; Betaproteobacteria; Burkholderiales; Burkholderiaceae; Burkholderia; Burkholderia cepacia complex
Glycoside Hydrolases (GH) in 53 proteins; GlycosylTransferases (GT) in 71 proteins; Carbohydrate Esterases (CE) in 6 proteins; Carbohydrate-Binding Modules (CBM) in 12 proteins

GH2 (1): A8D61_02040 [AQQ17329.1]
GH3 (3): A8D61_04475 [AQQ17821.1]; A8D61_01945 [AQQ17314.1]; A8D61_14375 [AQQ19598.1]
GH8 (1): A8D61_16855 [AQQ20020.1]
GH13 (2): A8D61_34820 [AQQ24111.1]; A8D61_34795 [AQQ23583.1]
GH15 (2): A8D61_35015 [AQQ24120.1]; A8D61_22945 [AQQ21102.1]
GH18+CBM5+CBM5 (1): A8D61_18795 [AQQ20365.1]
GH20 (1): A8D61_06710 [AQQ18232.1]
GH23 (3): A8D61_07840 [AQQ18446.1]; A8D61_13270 [AQQ19403.1]; A8D61_26015 [AQQ21637.1]
GH23+CBM50+CBM50 (1): A8D61_16235 [AQQ19916.1]
GH24 (2): A8D61_18240 [AQQ20268.1]; A8D61_15955 [AQQ19864.1]
GH28 (2): A8D61_28165 [AQQ22008.1]; A8D61_36550 [AQQ23888.1]
GH31 (1): A8D61_01745 [AQQ17277.1]
GH36 (1): A8D61_35140 [AQQ23640.1]
GH37 (1): A8D61_24130 (TreA) [AQQ21308.1]
GH39 (1): A8D61_02455 [AQQ17402.1]
GH42 (2): A8D61_28285 [AQQ22030.1]; A8D61_35815 [AQQ23755.1]
GH53 (1): A8D61_35805 [AQQ24137.1]
GH73 (1): A8D61_07755 [AQQ18431.1]
GH77 (1): A8D61_34800 [AQQ23584.1]
GH87 (1): A8D61_02015 [AQQ17325.1]
GH92 (3): A8D61_30305 [AQQ22397.1]; A8D61_36870 [AQQ23946.1]; A8D61_30300 [AQQ22396.1]
GH102 (1): A8D61_11050 [AQQ22983.1]
GH103 (1): A8D61_13955 [AQQ19520.1]
GH104 (2): A8D61_20245 [AQQ20627.1]; A8D61_02210 [AQQ17725.1]
GH114 (1): A8D61_35145 [AQQ23641.1]
GH176 (1): A8D61_24850 [AQQ21430.1]
GHnc (7): A8D61_30125 [AQQ22366.1]; A8D61_29490 [AQQ23257.1]; A8D61_14905 [AQQ19684.1]; A8D61_24025 [AQQ21290.1]; A8D61_16720 [AQQ19999.1]; A8D61_08925 [AQQ18636.1]; A8D61_20155 [AQQ20610.1]
GHnc+GH13 (1): A8D61_34825 [AQQ23588.1]
GT1 (3): A8D61_19490 [AQQ20488.1]; A8D61_25745 [AQQ21587.1]; A8D61_32325 [AQQ22752.1]
GT2 (15): A8D61_34565 [AQQ23544.1]; A8D61_27950 [AQQ21972.1]; A8D61_12905 [AQQ19340.1]; A8D61_34595 [AQQ23548.1]; A8D61_19985 [AQQ20578.1]; A8D61_25735 [AQQ21585.1]; A8D61_06365 [AQQ18169.1]; A8D61_00890 [AQQ17121.1]; A8D61_35980 [AQQ23785.1]; A8D61_12940 [AQQ19346.1]; A8D61_16880 [AQQ23064.1]; A8D61_32910 [AQQ22851.1]; A8D61_22845 [AQQ21085.1]; A8D61_16515 [AQQ19963.1]; A8D61_01420 [AQQ17219.1]
GT2+GH26 (1): A8D61_23990 [AQQ21283.1]
GT4 (20): A8D61_12335 (fragment) [AQQ19238.1]; A8D61_01995 [AQQ17323.1]; A8D61_29510 [AQQ22251.1]; A8D61_32930 [AQQ22855.1]; A8D61_28855 [AQQ22137.1]; A8D61_22660 [AQQ21049.1]; A8D61_12895 [AQQ19338.1]; A8D61_12935 [AQQ19345.1]; A8D61_22855 [AQQ21087.1]; A8D61_09510 [AQQ18735.1]; A8D61_15250 [AQQ19744.1]; A8D61_32925 [AQQ22854.1]; A8D61_22875 [AQQ23143.1]; A8D61_20115 [AQQ23113.1]; A8D61_02005 [AQQ17719.1]; A8D61_19195 [AQQ20436.1]; A8D61_02010 [AQQ17720.1]; A8D61_34615 [AQQ23552.1]; A8D61_12300 [AQQ19232.1]; A8D61_34580 [AQQ23545.1]
GT4+GT4 (2): A8D61_00655 [AQQ17080.1]; A8D61_12325 (fragment) [AQQ19236.1]
GT9 (7): A8D61_05640 [AQQ18037.1]; A8D61_22850 [AQQ21086.1]; A8D61_13450 [AQQ23020.1]; A8D61_12960 [AQQ19349.1]; A8D61_34575 [AQQ24105.1]; A8D61_22865 [AQQ21089.1]; A8D61_34555 [AQQ24106.1]
GT19 (1): A8D61_21115 [AQQ20776.1]
GT20 (3): A8D61_15240 [AQQ19742.1]; A8D61_02410 [AQQ17394.1]; A8D61_04370 [AQQ17802.1]
GT21 (1): A8D61_15305 [AQQ19755.1]
GT28 (1): A8D61_11175 [AQQ19030.1]
GT30 (1): A8D61_12970 [AQQ19351.1]
GT41 (1): A8D61_09445 [AQQ18722.1]
GT51 (6): A8D61_27410 [AQQ21875.1]; A8D61_20570 [AQQ20682.1]; A8D61_11465 [AQQ19084.1]; A8D61_03310 [AQQ17553.1]; A8D61_10295 [AQQ18869.1]; A8D61_26455 [AQQ21708.1]
GT83 (1): A8D61_19970 [AQQ20575.1]
GT104 (1): A8D61_14390 [AQQ19601.1]
GT107+GT107 (1): A8D61_12295 [AQQ19231.1]
GT119 (2): A8D61_11170 [AQQ19029.1]; A8D61_08260 [AQQ18524.1]
GT121 (1): A8D61_22860 [AQQ21088.1]
GTnc (3): A8D61_32915 [AQQ22852.1]; A8D61_29555 [AQQ22258.1]; A8D61_12880 [AQQ19335.1]
CE4 (2): A8D61_20665 [AQQ20701.1]; A8D61_06410 [AQQ18178.1]
CE4+GH153 (1): A8D61_01425 [AQQ17711.1]
CE9 (1): A8D61_06730 [AQQ18236.1]
CE11 (2): A8D61_12375 [AQQ19245.1]; A8D61_11210 [AQQ19037.1]
CBM32 (1): A8D61_25690 [AQQ21576.1]
CBM48+GH13 (3): A8D61_34815 [AQQ23587.1]; A8D61_34810 [AQQ23586.1]; A8D61_34805 [AQQ23585.1]
CBM50 (5): A8D61_20085 [AQQ20598.1]; A8D61_03555 [AQQ17596.1]; A8D61_19780 [AQQ20540.1]; A8D61_16390 [AQQ19943.1]; A8D61_00320 [AQQ17021.1]
CBM66+GH5 (1): A8D61_32370 [AQQ22760.1]